Organism: Bifidobacterium [indicum] DSM 20214 = LMG 11587. Proteins placed by automatic annotation (unreviewed entries).

Sub-pathway: L-valine from pyruvate
Step 1 of 4: acetolactate synthase (EC 2.2.1.6). Genes: BINDI_0220 (A0A087VT15), BINDI_0219 (A0A087VT26)
  2 pyruvate + H(+) = (2S)-2-acetolactate + CO2 [RHEA:25249]
Step 2 of 4: ketol-acid reductoisomerase (NADP(+)) (EC 1.1.1.86); ketol-acid reductoisomerase [NAD(P)(+)] (EC 1.1.1.383). Genes: ilvC (BINDI_1333, A0A087VW32)
  (2R)-2,3-dihydroxy-3-methylbutanoate + NADP(+) = (2S)-2-acetolactate + NADPH + H(+) [RHEA:22068]
  (2R,3R)-2,3-dihydroxy-3-methylpentanoate + NADP(+) = (S)-2-ethyl-2-hydroxy-3-oxobutanoate + NADPH + H(+) [RHEA:13493]
Step 3 of 4: dihydroxy-acid dehydratase (EC 4.2.1.9). Genes: ilvD (BINDI_0888, A0A087VUM2)
  (2R,3R)-2,3-dihydroxy-3-methylpentanoate = (S)-3-methyl-2-oxopentanoate + H2O [RHEA:27694]
  (2R)-2,3-dihydroxy-3-methylbutanoate = 3-methyl-2-oxobutanoate + H2O [RHEA:24809]
Step 4 of 4: branched-chain-amino-acid transaminase (EC 2.6.1.42). Genes: BINDI_0682 (A0A087VUC7)
  L-leucine + 2-oxoglutarate = 4-methyl-2-oxopentanoate + L-glutamate [RHEA:18321]
  L-isoleucine + 2-oxoglutarate = (S)-3-methyl-2-oxopentanoate + L-glutamate [RHEA:24801]
  L-valine + 2-oxoglutarate = 3-methyl-2-oxobutanoate + L-glutamate [RHEA:24813]

Pathway: L-valine biosynthesis (amino-acid biosynthesis) in Bifidobacterium [indicum] DSM 20214 = LMG 11587.
